Lysine degradation - Klebsiella electrica
KEGG pathway ree00310
Organism: Klebsiella electrica (Prokaryotes > Bacteria > Enterobacteria > Klebsiella)
Projected from a reference pathway through KEGG orthologs, so not all of it need apply to this organism.
Class: Metabolism > Amino acid metabolism

## Lysine degradation, bacteria, L-lysine => succinate (module M00956, partly present)
1) L-Lysine => Cadaverine. L-Lysine <=> Cadaverine + CO2 (R00462, EC 4.1.1.18). Catalysed by lysine decarboxylase: cadA (electrica_03794), ldcC (electrica_04147).
2) Cadaverine => 5-Aminopentanal. Cadaverine + 2-Oxoglutarate <=> 5-Aminopentanal + L-Glutamate (R12214, EC 2.6.1.82). Catalysed by putrescine aminotransferase: patA (electrica_00597).
3) 5-Aminopentanal => 5-Aminopentanoate. 5-Aminopentanal + NAD+ + H2O <=> 5-Aminopentanoate + NADH + H+ (R12215, EC 1.2.1.19). Catalysed by aminobutyraldehyde dehydrogenase: prr (electrica_02654).
4) 5-Aminopentanoate <=> 5-Oxopentanoate. Reaction R02274. No gene is listed for this step.
5) 5-Oxopentanoate <=> Glutarate. 5-Oxopentanoate + NAD+ + H2O <=> Glutarate + NADH + H+ (R02401, EC 1.2.1.20). Catalysed by succinate-semialdehyde dehydrogenase / glutarate-semialdehyde dehydrogenase: gabD (electrica_04089).
6) Glutarate + 2-Oxoglutarate => (S)-2-Hydroxyglutarate + Succinate. Reaction R12216. No gene is listed for this step.
7) (S)-2-Hydroxyglutarate => 2-Oxoglutarate. Reaction R12217. No gene is listed for this step.

## Further reactions
Crotonoyl-CoA => (S)-3-Hydroxybutanoyl-CoA. (S)-3-Hydroxybutanoyl-CoA <=> Crotonoyl-CoA + H2O (R03026, EC 4.2.1.17). Catalysed by enoyl-CoA hydratase: paaF (electrica_02714); 3-hydroxyacyl-CoA dehydrogenase / enoyl-CoA hydratase / 3-hydroxybutyryl-CoA epimerase: fadJ (electrica_01417); 3-hydroxyacyl-CoA dehydrogenase / enoyl-CoA hydratase / 3-hydroxybutyryl-CoA epimerase / enoyl-CoA isomerase: fadB (electrica_04849).
(S)-3-Hydroxybutanoyl-CoA <=> Acetoacetyl-CoA. (S)-3-Hydroxybutanoyl-CoA + NAD+ <=> Acetoacetyl-CoA + NADH + H+ (R01975, EC 1.1.1.35). Catalysed by 3-hydroxyacyl-CoA dehydrogenase / enoyl-CoA hydratase / 3-hydroxybutyryl-CoA epimerase: fadJ; 3-hydroxyacyl-CoA dehydrogenase / enoyl-CoA hydratase / 3-hydroxybutyryl-CoA epimerase / enoyl-CoA isomerase: fadB.
Acetoacetyl-CoA => Acetyl-CoA. 2 Acetyl-CoA <=> CoA + Acetoacetyl-CoA (R00238, EC 2.3.1.9). Catalysed by acetyl-CoA C-acetyltransferase: thlA_3 (electrica_00848), thlA_4 (electrica_02177).
L-Lysine <=> D-Lysine (R00460, EC 5.1.1.10). Catalysed by amino-acid racemase: electrica_00862.
2-Oxoadipate => (R)-2-Hydroxyglutarate. 2-Oxoadipate + Oxygen <=> (R)-2-Hydroxyglutarate + CO2 (R13011, EC 1.13.11.93). Catalysed by 2-oxoadipate dioxygenase/decarboxylase: electrica_02682.
(R)-2-Hydroxyglutarate <=> 2-Oxoglutarate (R13036, EC 1.1.-.-). Catalysed by (R)-2-hydroxyglutarate dehydrogenase: electrica_02110.
[Dihydrolipoyllysine-residue succinyltransferase] S-glutaryldihydrolipoyllysine => Glutaryl-CoA. Glutaryl-CoA + Enzyme N6-(dihydrolipoyl)lysine <=> CoA + [Dihydrolipoyllysine-residue succinyltransferase] S-glutaryldihydrolipoyllysine (R02571, EC 2.3.1.61). Catalysed by 2-oxoglutarate dehydrogenase E2 component (dihydrolipoamide succinyltransferase): sucB (electrica_03595).
Enzyme N6-(dihydrolipoyl)lysine => Enzyme N6-(lipoyl)lysine. Enzyme N6-(dihydrolipoyl)lysine + NAD+ <=> Enzyme N6-(lipoyl)lysine + NADH + H+ (R07618, EC 1.8.1.4). Catalysed by dihydrolipoyl dehydrogenase: lpd (electrica_04074), lpdA (electrica_04217).
